3,4-dihydroxybenzoate biosynthesis in Mycolicibacterium tusciae

Class: Aromatic compound metabolism. Proteins placed by automatic annotation (unreviewed entries).

Sub-pathway: 3,4-dihydroxybenzoate from 3-dehydroquinate
Step 2 of 2: 3-dehydroshikimate dehydratase (EC 4.2.1.118). Genes: BST47_01905 (A0A1X0K0M3)
  3-dehydroshikimate = 3,4-dihydroxybenzoate + H2O [RHEA:24848]
